A KEGG organism pathway
Organism: Setaria viridis (green foxtail) (Eukaryotes > Plants > Monocots > Grass family)
Derived from the reference map by orthology, which does not show that the pathway is active here.
Only part of this genome's gene assignments is listed here.

Reaction sequence 1:
Step 1: Choline => Betaine aldehyde. Choline + Oxygen + 2 Reduced ferredoxin + 2 H+ <=> Betaine aldehyde + 2 H2O + 2 Oxidized ferredoxin (R07409, EC 1.14.15.7). Catalysed by choline monooxygenase: 117852131.
Step 2: Betaine aldehyde => Betaine. Betaine aldehyde + NAD+ + H2O <=> Betaine + NADH + 2 H+ (R02565, EC 1.2.1.8). Catalysed by aldehyde dehydrogenase family 7 member A1: 117843352. Alternatively: Betaine aldehyde + NADP+ + H2O <=> Betaine + NADPH + 2 H+ (R02566, EC 1.2.1.8). Catalysed by aldehyde dehydrogenase family 7 member A1: 117843352.

Further reactions:
10-Formyltetrahydrofolate <=> Tetrahydrofolate. Tetrahydrofolate + Formate + ATP <=> ADP + Orthophosphate + 10-Formyltetrahydrofolate (R00943, EC 6.3.4.3). Catalysed by formate--tetrahydrofolate ligase: 117844715.
S-Adenosyl-L-homocysteine => L-Homocysteine. S-Adenosyl-L-homocysteine + H2O <=> Adenosine + L-Homocysteine (R00192, EC 3.13.2.1). Catalysed by adenosylhomocysteinase: 117860559.
Tetrahydrofolate <=> 5,10-Methylenetetrahydrofolate. [Protein]-S8-aminomethyldihydrolipoyllysine + Tetrahydrofolate <=> Dihydrolipoylprotein + 5,10-Methylenetetrahydrofolate + Ammonia (R04125, EC 2.1.2.10). Catalysed by glycine cleavage system T protein (aminomethyltransferase): 117865021.
5,10-Methylenetetrahydrofolate <=> Dihydrofolate. dUMP + 5,10-Methylenetetrahydrofolate <=> Dihydrofolate + dTMP (R02101, EC 2.1.1.45). Catalysed by dihydrofolate reductase / thymidylate synthase: 117833345, 117844780.
Dihydrofolate <=> Tetrahydrofolate. Tetrahydrofolate + NAD+ <=> Dihydrofolate + NADH + H+ (R00936, EC 1.5.1.3). Catalysed by dihydrofolate reductase / thymidylate synthase: 117833345, 117844780.
Dihydrofolate <=> Tetrahydrofolate. Tetrahydrofolate + NADP+ <=> Dihydrofolate + NADPH + H+ (R00939, EC 1.5.1.3). Catalysed by dihydrofolate reductase / thymidylate synthase: 117833345, 117844780.
5,10-Methylenetetrahydrofolate => 5-Methyltetrahydrofolate. 5-Methyltetrahydrofolate + NAD+ <=> 5,10-Methylenetetrahydrofolate + NADH + H+ (R07168, EC 1.5.1.54). Catalysed by methylenetetrahydrofolate reductase (NADH): 117837428.
5,10-Methenyltetrahydrofolate => Folinic acid. Folinic acid <=> 5,10-Methenyltetrahydrofolate + H2O (R02300, EC 2.1.2.10). Catalysed by glycine cleavage system T protein (aminomethyltransferase): 117865021.
5,10-Methenyltetrahydrofolate => Tetrahydrofolate. 5'-Phosphoribosylglycinamide + 5,10-Methenyltetrahydrofolate + H2O <=> 5'-Phosphoribosyl-N-formylglycinamide + Tetrahydrofolate (R04326, EC 2.1.2.2). Catalysed by phosphoribosylglycinamide formyltransferase: 117864181.
10-Formyltetrahydrofolate <=> Tetrahydrofolate. 10-Formyltetrahydrofolate + 5'-Phosphoribosylglycinamide <=> Tetrahydrofolate + 5'-Phosphoribosyl-N-formylglycinamide (R04325, EC 2.1.2.2). Catalysed by phosphoribosylglycinamide formyltransferase: 117864181.
10-Formyltetrahydrofolate <=> Tetrahydrofolate. 10-Formyltetrahydrofolate + 1-(5'-Phosphoribosyl)-5-amino-4-imidazolecarboxamide <=> Tetrahydrofolate + 1-(5'-Phosphoribosyl)-5-formamido-4-imidazolecarboxamide (R04560, EC 2.1.2.3). Catalysed by phosphoribosylaminoimidazolecarboxamide formyltransferase / IMP cyclohydrolase: 117845991, 117862021.
Folate => Tetrahydrofolate. Tetrahydrofolate + 2 NAD+ <=> Folate + 2 NADH + 2 H+ (R00937, EC 1.5.1.3). Catalysed by dihydrofolate reductase / thymidylate synthase: 117833345, 117844780.
Folate => Tetrahydrofolate. Tetrahydrofolate + 2 NADP+ <=> Folate + 2 NADPH + 2 H+ (R00940, EC 1.5.1.3). Catalysed by dihydrofolate reductase / thymidylate synthase: 117833345, 117844780.
Folate <=> Dihydrofolate. Dihydrofolate + NAD+ <=> Folate + NADH + H+ (R02235, EC 1.5.1.3). Catalysed by dihydrofolate reductase / thymidylate synthase: 117833345, 117844780.
Folate <=> Dihydrofolate. Dihydrofolate + NADP+ <=> Folate + NADPH + H+ (R02236, EC 1.5.1.3). Catalysed by dihydrofolate reductase / thymidylate synthase: 117833345, 117844780.

Other genes on the map:
117856739: glycine cleavage system P protein (glycine dehydrogenase) [K00281; EC 1.4.4.2]
117857382: dihydrolipoyl dehydrogenase 1, mitochondrial-like [K00382; EC 1.8.1.4]
117858853: dihydrolipoyl dehydrogenase 1, chloroplastic-like isoform X1 [K00382; EC 1.8.1.4]
117864127: dihydrolipoyl dehydrogenase, mitochondrial-like [K00382; EC 1.8.1.4]
117864357: dihydrolipoyl dehydrogenase 1, chloroplastic-like [K00382; EC 1.8.1.4]
117866972: glycine cleavage system H protein 2, mitochondrial-like [K02437]

Name of this pathway: One carbon pool by folate - Setaria viridis (green foxtail)
KEGG pathway svs00670
Class: Metabolism > Metabolism of cofactors and vitamins

Modules complete in this genome:
Betaine biosynthesis, choline => betaine (M00555)
Glycine cleavage system (M00621)
